Teichoic acid biosynthesis - Sulfurihydrogenibium azorense
KEGG pathway saf00552
Organism: Sulfurihydrogenibium azorense (Prokaryotes > Bacteria > Aquificota > Sulfurihydrogenibium)
Genes are placed on KEGG's reference pathway by orthology. The organism may not use every step.
Class: Metabolism > Glycan biosynthesis and metabolism

Reactions
  di-trans,poly-cis-Undecaprenyl diphosphate => di-trans,poly-cis-Undecaprenyl phosphate. di-trans,poly-cis-Undecaprenyl diphosphate + H2O <=> di-trans,poly-cis-Undecaprenyl phosphate + Orthophosphate (R05627, EC 3.6.1.27). Catalysed by undecaprenyl-diphosphatase: uppP (SULAZ_0950).
